Transport, Inner Membrane in Deinococcus wulumuqiensis R13
Subsystem of EMBL GEMs Deinococcus wulumuqiensis R13, a genome-scale metabolic model of Deinococcus wulumuqiensis R13. It holds 107 reactions and 32 genes.
The model file names no subsystems; reactions are grouped by the subsystem or pathway that their identifiers have in BiGG, VMH, KEGG or MetaCyc, so a group may be only a fragment of its pathway.

reaction | equation | compartment | EC | gene rule | PMID
1,2 diacylglycerol transport via flipping (periplasm to cytoplasm, n-C12:0) | 1,2-Diacyl-sn-glycerol (didodecanoyl, n-C12:0) [periplasm] => 1,2-Diacyl-sn-glycerol (didodecanoyl, n-C12:0) [cytosol] | several | - | - | -
1,2 diacylglycerol transport via flipping (periplasm to cytoplasm, n-C14:0) | 1,2-Diacyl-sn-glycerol (ditetradecanoyl, n-C14:0) [periplasm] => 1,2-Diacyl-sn-glycerol (ditetradecanoyl, n-C14:0) [cytosol] | several | - | - | -
1,2 diacylglycerol transport via flipping (periplasm to cytoplasm, n-C14:1) | 1,2-Diacyl-sn-glycerol (ditetradec-7-enoyl, n-C14:1) [periplasm] => 1,2-Diacyl-sn-glycerol (ditetradec-7-enoyl, n-C14:1) [cytosol] | several | - | - | -
1,2 diacylglycerol transport via flipping (periplasm to cytoplasm, n-C16:0) | 1,2-Diacyl-sn-glycerol (dihexadecanoyl, n-C16:0) [periplasm] => 1,2-Diacyl-sn-glycerol (dihexadecanoyl, n-C16:0) [cytosol] | several | - | - | -
1,2 diacylglycerol transport via flipping (periplasm to cytoplasm, n-C16:1) | 1,2-Diacyl-sn-glycerol (dihexadec-9-enoyl, n-C16:1) [periplasm] => 1,2-Diacyl-sn-glycerol (dihexadec-9-enoyl, n-C16:1) [cytosol] | several | - | - | -
1,2 diacylglycerol transport via flipping (periplasm to cytoplasm, n-C18:0) | 1,2-Diacyl-sn-glycerol (dioctadecanoyl, n-C18:0) [periplasm] => 1,2-Diacyl-sn-glycerol (dioctadecanoyl, n-C18:0) [cytosol] | several | - | - | -
1,2 diacylglycerol transport via flipping (periplasm to cytoplasm, n-C18:1) | 1,2-Diacyl-sn-glycerol (dioctadec-11-enoyl, n-C18:1) [periplasm] => 1,2-Diacyl-sn-glycerol (dioctadec-11-enoyl, n-C18:1) [cytosol] | several | - | - | -
2-Acyl-sn-glycero-3-phosphoethanolamine (n-C12:0) transporter via facilitated diffusion (periplasm) | 2-Acyl-sn-glycero-3-phosphoethanolamine (n-C12:0) [periplasm] => 2-Acyl-sn-glycero-3-phosphoethanolamine (n-C12:0) [cytosol] | several | - | - | -
2-Acyl-sn-glycero-3-phosphoethanolamine (n-C14:0) transporter via facilitated diffusion (periplasm) | 2-Acyl-sn-glycero-3-phosphoethanolamine (n-C14:0) [periplasm] => 2-Acyl-sn-glycero-3-phosphoethanolamine (n-C14:0) [cytosol] | several | - | - | -
2-Acyl-sn-glycero-3-phosphoethanolamine (n-C14:1) transporter via facilitated diffusion (periplasm) | 2-Acyl-sn-glycero-3-phosphoethanolamine (n-C14:1) [periplasm] => 2-Acyl-sn-glycero-3-phosphoethanolamine (n-C14:1) [cytosol] | several | - | - | -
2-Acyl-sn-glycero-3-phosphoethanolamine (n-C16:0) transporter via facilitated diffusion (periplasm) | 2-Acyl-sn-glycero-3-phosphoethanolamine (n-C16:0) [periplasm] => 2-Acyl-sn-glycero-3-phosphoethanolamine (n-C16:0) [cytosol] | several | - | - | -
2-Acyl-sn-glycero-3-phosphoethanolamine (n-C16:1) transporter via facilitated diffusion (periplasm) | 2-Acyl-sn-glycero-3-phosphoethanolamine (n-C16:1) [periplasm] => 2-Acyl-sn-glycero-3-phosphoethanolamine (n-C16:1) [cytosol] | several | - | - | -
2-Acyl-sn-glycero-3-phosphoethanolamine (n-C18:0) transporter via facilitated diffusion (periplasm) | 2-Acyl-sn-glycero-3-phosphoethanolamine (n-C18:0) [periplasm] => 2-Acyl-sn-glycero-3-phosphoethanolamine (n-C18:0) [cytosol] | several | - | - | -
2-Acyl-sn-glycero-3-phosphoethanolamine (n-C18:1) transporter via facilitated diffusion (periplasm) | 2-Acyl-sn-glycero-3-phosphoethanolamine (n-C18:1) [periplasm] => 2-Acyl-sn-glycero-3-phosphoethanolamine (n-C18:1) [cytosol] | several | - | - | -
2-Acyl-sn-glycero-3-phosphoglycerol (n-C14:1) transporter via facilitated diffusion (periplasm) | 2-Acyl-sn-glycero-3-phosphoglycerol (n-C14:1) [periplasm] => 2-Acyl-sn-glycero-3-phosphoglycerol (n-C14:1) [cytosol] | several | - | - | -
2-Acyl-sn-glycero-3-phosphoglycerol (n-C16:1) transporter via facilitated diffusion (periplasm) | 2-Acyl-sn-glycero-3-phosphoglycerol (n-C16:1) [periplasm] => 2-Acyl-sn-glycero-3-phosphoglycerol (n-C16:1) [cytosol] | several | - | - | -
2-Acyl-sn-glycero-3-phosphoglycerol (n-C18:0) transporter via facilitated diffusion (periplasm) | 2-Acyl-sn-glycero-3-phosphoglycerol (n-C18:0) [periplasm] => 2-Acyl-sn-glycero-3-phosphoglycerol (n-C18:0) [cytosol] | several | - | - | -
2-Acyl-sn-glycero-3-phosphoglycerol (n-C18:1) transporter via facilitated diffusion (periplasm) | 2-Acyl-sn-glycero-3-phosphoglycerol (n-C18:1) [periplasm] => 2-Acyl-sn-glycero-3-phosphoglycerol (n-C18:1) [cytosol] | several | - | - | -
3,4DHBZ1t LPAREN pp RPAREN | H+ [periplasm] + 3,4-Dihydroxybenzoate [periplasm] <=> H+ [cytosol] + 3,4-Dihydroxybenzoate [cytosol] | several | - | WP_026138675.1 | -
4 hydroxyphenylacetate transport in via proton symport periplasm | H+ [periplasm] + 4-Hydroxyphenylacetate [periplasm] => H+ [cytosol] + 4-Hydroxyphenylacetate [cytosol] | several | - | WP_017871729.1 | -
O-Acetyl-L-serine export via facilitated transport | O-Acetyl-L-serine [cytosol] => O-Acetyl-L-serine [periplasm] | several | - | WP_017869725.1 | -
Acetate reversible transport via proton symport (periplasm) | Acetate [periplasm] + H+ [periplasm] <=> Acetate [cytosol] + H+ [cytosol] | several | - | WP_017870491.1 | -
Adenosine transport in via proton symport (periplasm) | Adenosine [periplasm] + H+ [periplasm] <=> Adenosine [cytosol] + H+ [cytosol] | several | - | - | -
Arsenite efflux via ATP hydrolysis (periplasm) | Arsenite [cytosol] + ATP [cytosol] + H2O [cytosol] => ADP [cytosol] + H+ [cytosol] + Phosphate [cytosol] + Arsenite [periplasm] | several | 3.6.3.16 | WP_017872052.1 | -
Arsenate reversible transport via symport (periplasm) | H+ [periplasm] + Arsenate [periplasm] <=> Arsenate [cytosol] + H+ [cytosol] | several | - | WP_017869006.1 | -
Aspartate transport via proton symport (2 H) (periplasm) | L-Aspartate [periplasm] + 2 H+ [periplasm] => L-Aspartate [cytosol] + 2 H+ [cytosol] | several | - | WP_017870491.1 | -
Benzoate transport in via proton symport (periplasm) | H+ [periplasm] + Benzoate [periplasm] => H+ [cytosol] + Benzoate [cytosol] | several | - | WP_017870491.1 or WP_026138675.1 | -
Catechol transport via diffusion   periplasm | Catechol [periplasm] <=> Catechol [cytosol] | several | - | - | -
Choline transport via ABC system (periplasm) | ATP [cytosol] + H2O [cytosol] + Choline [periplasm] => ADP [cytosol] + Choline [cytosol] + H+ [cytosol] + Phosphate [cytosol] | several | - | WP_017871931.1 and WP_017871932.1 and WP_017871934.1 and WP_025566824.1 | -
CO2 transporter via diffusion (periplasm) | CO2 [periplasm] <=> CO2 [cytosol] | several | - | none (spontaneous) | -
L-cysteine export via facilitated transport | L-Cysteine [cytosol] => L-Cysteine [periplasm] | several | - | WP_017869725.1 | -
Cytidine transport in via proton symport (periplasm) | Cytidine [periplasm] + H+ [periplasm] <=> Cytidine [cytosol] + H+ [cytosol] | several | - | - | -
Deoxyadenosine transport in via proton symport (periplasm) | Deoxyadenosine [periplasm] + H+ [periplasm] => Deoxyadenosine [cytosol] + H+ [cytosol] | several | - | - | -
D-alanine transport in via proton symport (periplasm) | D-Alanine [periplasm] + H+ [periplasm] => D-Alanine [cytosol] + H+ [cytosol] | several | - | - | -
Deoxycytidine transport in via proton symport (periplasm) | Deoxycytidine [periplasm] + H+ [periplasm] => Deoxycytidine [cytosol] + H+ [cytosol] | several | - | - | -
Deoxyguanosine transport in via proton symport (periplasm) | Deoxyguanosine [periplasm] + H+ [periplasm] => Deoxyguanosine [cytosol] + H+ [cytosol] | several | - | - | -
D-lactate transport via proton symport (periplasm) | H+ [periplasm] + D-Lactate [periplasm] <=> H+ [cytosol] + D-Lactate [cytosol] | several | - | WP_017869647.1 | -
D-serine transport in via proton symport (periplasm) | H+ [periplasm] + D-Serine [periplasm] => H+ [cytosol] + D-Serine [cytosol] | several | - | - | -
Ethanol reversible transport via diffusion (periplasm) | Ethanol [periplasm] <=> Ethanol [cytosol] | several | - | none (spontaneous) | -
Fatty-acid--CoA ligase (isobutanoate transport via vectoral Co-A coupling) | ATP [cytosol] + CoA [cytosol] + H+ [periplasm] + Isobutyrate [periplasm] => AMP [cytosol] + H+ [cytosol] + Diphosphate [cytosol] + Isobutyryl-CoA [cytosol] | several | - | - | -
Fatty-acid--CoA ligase (butanoate transport via vectoral Co-A coupling) | ATP [cytosol] + CoA [cytosol] + Butyrate (n-C4:0) [periplasm] + H+ [periplasm] => AMP [cytosol] + Butanoyl-CoA [cytosol] + H+ [cytosol] + Diphosphate [cytosol] | several | - | - | -
Iron (II) transport via ABC system (GTP) (periplasm) | GTP [cytosol] + H2O [cytosol] + Fe2+ [periplasm] => Fe2+ [cytosol] + GDP [cytosol] + H+ [cytosol] + Phosphate [cytosol] | several | - | WP_017870122.1 | -
Iron (III) transport via ABC system (GTP) (periplasm) | GTP [cytosol] + H2O [cytosol] + Fe3+ [periplasm] => Fe3+ [cytosol] + GDP [cytosol] + H+ [cytosol] + Phosphate [cytosol] | several | - | WP_017870122.1 | -
Fumarate transport via proton symport (2 H) (periplasm) | Fumarate [periplasm] + 2 H+ [periplasm] => Fumarate [cytosol] + 2 H+ [cytosol] | several | - | WP_017870491.1 | -
Sn-glycerol-3-phosphoglycerol transport via ABC system (periplasm) | ATP [cytosol] + H2O [cytosol] + Glycerophosphoglycerol [periplasm] => ADP [cytosol] + Glycerophosphoglycerol [cytosol] + H+ [cytosol] + Phosphate [cytosol] | several | - | - | -
D-glucuronate transport via proton symport, reversible (periplasm) | D-Glucuronate [periplasm] + H+ [periplasm] <=> D-Glucuronate [cytosol] + H+ [cytosol] | several | - | - | -
Glycolate transport via proton symport, reversible (periplasm) | Glycolate [periplasm] + H+ [periplasm] <=> Glycolate [cytosol] + H+ [cytosol] | several | - | WP_017869647.1 | -
Glycerol transport via channel (periplasm) | Glycerol [cytosol] <=> Glycerol [periplasm] | several | - | none (spontaneous) | -
Guanosine transport in via proton symport (periplasm) | Guanosine [periplasm] + H+ [periplasm] => Guanosine [cytosol] + H+ [cytosol] | several | - | - | -
Guanine transport via diffusion (periplasm) | Guanine [periplasm] <=> Guanine [cytosol] | several | - | - | -
H2O transport via diffusion (periplasm) | H2O [periplasm] <=> H2O [cytosol] | several | - | none (spontaneous) | -
Hydrogen transport diffusion (periplasm) | H2 [periplasm] <=> H2 [cytosol] | several | - | none (spontaneous) | -
L-homoserineserine efflux via proton symport | L-Homoserine [cytosol] + H+ [periplasm] => H+ [cytosol] + L-Homoserine [periplasm] | several | - | WP_017869866.1 | -
Hypoxanthine transport in via proton symport (periplasm) | H+ [periplasm] + Hypoxanthine [periplasm] => H+ [cytosol] + Hypoxanthine [cytosol] | several | - | - | -
L-isoleucine transport via ABC system (periplasm) | ATP [cytosol] + H2O [cytosol] + L-Isoleucine [periplasm] => ADP [cytosol] + H+ [cytosol] + L-Isoleucine [cytosol] + Phosphate [cytosol] | several | - | (WP_017869358.1 and WP_017869359.1 and WP_017869360.1 and WP_017870534.1 and WP_017870563.1) or (WP_017869358.1 and WP_017869359.1 and WP_017869360.1 and WP_017870559.1 and WP_017870563.1) or (WP_017869360.1 and WP_017869470.1 and WP_017869471.1 and WP_017869811.1 and WP_017870561.1) | -
L-leucine transport via ABC system (periplasm) | ATP [cytosol] + H2O [cytosol] + L-Leucine [periplasm] => ADP [cytosol] + H+ [cytosol] + L-Leucine [cytosol] + Phosphate [cytosol] | several | - | (WP_017869358.1 and WP_017869359.1 and WP_017869360.1 and WP_017870563.1) or (WP_017869358.1 and WP_017869359.1 and WP_017869360.1 and WP_017870534.1 and WP_017870563.1) or (WP_017869358.1 and WP_017869359.1 and WP_017869360.1 and WP_017870559.1 and WP_017870563.1) or (WP_017869360.1 and WP_017869470.1 and WP_017869471.1 and WP_017869811.1 and WP_017870561.1) | -
L-lactate reversible transport via proton symport (periplasm) | H+ [periplasm] + L-Lactate [periplasm] <=> H+ [cytosol] + L-Lactate [cytosol] | several | - | WP_017869647.1 | -
D-Malate transport via proton symport (2 H) (periplasm) | 2 H+ [periplasm] + D-Malate [periplasm] => 2 H+ [cytosol] + D-Malate [cytosol] | several | - | WP_017870491.1 | -
Malate transport via proton symport (2 H) (periplasm) | 2 H+ [periplasm] + L-Malate [periplasm] => 2 H+ [cytosol] + L-Malate [cytosol] | several | - | WP_017870491.1 | -
Methanol reversible transport via diffusion (periplasm) | Methanol [periplasm] <=> Methanol [cytosol] | several | - | none (spontaneous) | -
Methanesulfonate transport via ABC system (periplasm) | ATP [cytosol] + H2O [cytosol] + Methanesulfonate [periplasm] => ADP [cytosol] + H+ [cytosol] + Methanesulfonate [cytosol] + Phosphate [cytosol] | several | - | - | -
Ammonium transport out via K+ antiport (periplasm) | Potassium [cytosol] + Ammonium [periplasm] => Ammonium [cytosol] + Potassium [periplasm] | several | - | WP_017870299.1 | -
Oxaloacetate transport via proton symport 2 H  periplasm | 2 H+ [periplasm] + Oxaloacetate [periplasm] => 2 H+ [cytosol] + Oxaloacetate [cytosol] | several | - | WP_017869866.1 or WP_017870491.1 | -
Orotate transport via proton symport (2 H) (periplasm) | 2 H+ [periplasm] + Orotate [periplasm] => 2 H+ [cytosol] + Orotate [cytosol] | several | - | WP_017870491.1 | -
Oxalate:Formate antiporter (periplasm) | Formate [cytosol] + Oxalate [periplasm] <=> Oxalate [cytosol] + Formate [periplasm] | several | - | - | -
Phosphatidate transport via ABC system (n-C12:0, periplasm) | ATP [cytosol] + H2O [cytosol] + 1,2-didodecanoyl-sn-glycerol 3-phosphate [cytosol] => ADP [cytosol] + H+ [cytosol] + Phosphate [cytosol] + 1,2-didodecanoyl-sn-glycerol 3-phosphate [periplasm] | several | - | WP_017869161.1 or WP_017871978.1 | -
Phosphatidate transport via ABC system (n-C14:0, periplasm) | ATP [cytosol] + H2O [cytosol] + 1,2-ditetradecanoyl-sn-glycerol 3-phosphate [cytosol] => ADP [cytosol] + H+ [cytosol] + Phosphate [cytosol] + 1,2-ditetradecanoyl-sn-glycerol 3-phosphate [periplasm] | several | - | WP_017869161.1 or WP_017871978.1 | -
Phosphatidate transport via ABC system (n-C14:1, periplasm) | ATP [cytosol] + H2O [cytosol] + 1,2-ditetradec-7-enoyl-sn-glycerol 3-phosphate [cytosol] => ADP [cytosol] + H+ [cytosol] + Phosphate [cytosol] + 1,2-ditetradec-7-enoyl-sn-glycerol 3-phosphate [periplasm] | several | - | WP_017869161.1 or WP_017871978.1 | -
Phosphatidate transport via ABC system (n-C16:0, periplasm) | ATP [cytosol] + H2O [cytosol] + 1,2-dihexadecanoyl-sn-glycerol 3-phosphate [cytosol] => ADP [cytosol] + H+ [cytosol] + Phosphate [cytosol] + 1,2-dihexadecanoyl-sn-glycerol 3-phosphate [periplasm] | several | - | WP_017869161.1 or WP_017871978.1 | -
Phosphatidate transport via ABC system (n-C16:1, periplasm) | ATP [cytosol] + H2O [cytosol] + 1,2-dihexadec-9-enoyl-sn-glycerol 3-phosphate [cytosol] => ADP [cytosol] + H+ [cytosol] + Phosphate [cytosol] + 1,2-dihexadec-9-enoyl-sn-glycerol 3-phosphate [periplasm] | several | - | WP_017869161.1 or WP_017871978.1 | -
Phosphatidate transport via ABC system (n-C18:0, periplasm) | ATP [cytosol] + H2O [cytosol] + 1,2-dioctadecanoyl-sn-glycerol 3-phosphate [cytosol] => ADP [cytosol] + H+ [cytosol] + Phosphate [cytosol] + 1,2-dioctadecanoyl-sn-glycerol 3-phosphate [periplasm] | several | - | WP_017869161.1 or WP_017871978.1 | -
Phosphatidate transport via ABC system (n-C18:1, periplasm) | ATP [cytosol] + H2O [cytosol] + 1,2-dioctadec-11-enoyl-sn-glycerol 3-phosphate [cytosol] => ADP [cytosol] + H+ [cytosol] + Phosphate [cytosol] + 1,2-dioctadec-11-enoyl-sn-glycerol 3-phosphate [periplasm] | several | - | WP_017869161.1 or WP_017871978.1 | -
Phosphatidylethanolamine transport via ABC system (n-C12:0, periplasm) | ATP [cytosol] + H2O [cytosol] + Phosphatidylethanolamine (didodecanoyl, n-C12:0) [cytosol] => ADP [cytosol] + H+ [cytosol] + Phosphate [cytosol] + Phosphatidylethanolamine (didodecanoyl, n-C12:0) [periplasm] | several | - | WP_017869161.1 or WP_017871239.1 or WP_017871978.1 | -
Phosphatidylethanolamine transport via ABC system (n-C14:0, periplasm) | ATP [cytosol] + H2O [cytosol] + Phosphatidylethanolamine (ditetradecanoyl, n-C14:0) [cytosol] => ADP [cytosol] + H+ [cytosol] + Phosphate [cytosol] + Phosphatidylethanolamine (ditetradecanoyl, n-C14:0) [periplasm] | several | - | WP_017869161.1 or WP_017871978.1 | -
Phosphatidylethanolamine transport via ABC system (n-C14:1, periplasm) | ATP [cytosol] + H2O [cytosol] + Phosphatidylethanolamine (ditetradec-7-enoyl, n-C14:1) [cytosol] => ADP [cytosol] + H+ [cytosol] + Phosphate [cytosol] + Phosphatidylethanolamine (ditetradec-7-enoyl, n-C14:1) [periplasm] | several | - | WP_017869161.1 or WP_017871978.1 | -
Phosphatidylethanolamine transport via ABC system (n-C16:0, periplasm) | ATP [cytosol] + H2O [cytosol] + Phosphatidylethanolamine (dihexadecanoyl, n-C16:0) [cytosol] => ADP [cytosol] + H+ [cytosol] + Phosphate [cytosol] + Phosphatidylethanolamine (dihexadecanoyl, n-C16:0) [periplasm] | several | - | WP_017869161.1 or WP_017871239.1 or WP_017871978.1 | -
Phosphatidylethanolamine transport via ABC system (n-C16:1, periplasm) | ATP [cytosol] + H2O [cytosol] + Phosphatidylethanolamine (dihexadec-9enoyl, n-C16:1) [cytosol] => ADP [cytosol] + H+ [cytosol] + Phosphate [cytosol] + Phosphatidylethanolamine (dihexadec-9enoyl, n-C16:1) [periplasm] | several | - | WP_017869161.1 or WP_017871239.1 or WP_017871978.1 | -
Phosphatidylethanolamine transport via ABC system (n-C18:0, periplasm) | ATP [cytosol] + H2O [cytosol] + Phosphatidylethanolamine (dioctadecanoyl, n-C18:0) [cytosol] => ADP [cytosol] + H+ [cytosol] + Phosphate [cytosol] + Phosphatidylethanolamine (dioctadecanoyl, n-C18:0) [periplasm] | several | - | WP_017869161.1 or WP_017871239.1 or WP_017871978.1 | -
Phosphatidylethanolamine transport via ABC system (n-C18:1, periplasm) | ATP [cytosol] + H2O [cytosol] + Phosphatidylethanolamine (dioctadec-11-enoyl, n-C18:1) [cytosol] => ADP [cytosol] + H+ [cytosol] + Phosphate [cytosol] + Phosphatidylethanolamine (dioctadec-11-enoyl, n-C18:1) [periplasm] | several | - | WP_017869161.1 or WP_017871239.1 or WP_017871978.1 | -
Phosphatidylglycerol transport via ABC system (n-C12:0, periplasm) | ATP [cytosol] + H2O [cytosol] + Phosphatidylglycerol (didodecanoyl, n-C12:0) [cytosol] => ADP [cytosol] + H+ [cytosol] + Phosphate [cytosol] + Phosphatidylglycerol (didodecanoyl, n-C12:0) [periplasm] | several | - | WP_017869161.1 or WP_017871978.1 | -
Phosphatidylglycerol transport via ABC system (n-C14:0, periplasm) | ATP [cytosol] + H2O [cytosol] + Phosphatidylglycerol (ditetradecanoyl, n-C14:0) [cytosol] => ADP [cytosol] + H+ [cytosol] + Phosphate [cytosol] + Phosphatidylglycerol (ditetradecanoyl, n-C14:0) [periplasm] | several | - | WP_017869161.1 or WP_017871978.1 | -
Phosphatidylglycerol transport via ABC system (n-C14:1, periplasm) | ATP [cytosol] + H2O [cytosol] + Phosphatidylglycerol (ditetradec-7-enoyl, n-C14:1) [cytosol] => ADP [cytosol] + H+ [cytosol] + Phosphate [cytosol] + Phosphatidylglycerol (ditetradec-7-enoyl, n-C14:1) [periplasm] | several | - | WP_017869161.1 or WP_017871978.1 | -
Phosphatidylglycerol transport via ABC system (n-C16:0, periplasm) | ATP [cytosol] + H2O [cytosol] + Phosphatidylglycerol (dihexadecanoyl, n-C16:0) [cytosol] => ADP [cytosol] + H+ [cytosol] + Phosphate [cytosol] + Phosphatidylglycerol (dihexadecanoyl, n-C16:0) [periplasm] | several | - | WP_017869161.1 or WP_017871978.1 | -
Phosphatidylglycerol transport via ABC system (n-C16:1, periplasm) | ATP [cytosol] + H2O [cytosol] + Phosphatidylglycerol (dihexadec-9-enoyl, n-C16:1) [cytosol] => ADP [cytosol] + H+ [cytosol] + Phosphate [cytosol] + Phosphatidylglycerol (dihexadec-9-enoyl, n-C16:1) [periplasm] | several | - | WP_017869161.1 or WP_017871978.1 | -
Phosphatidylglycerol transport via ABC system (n-C18:0, periplasm) | ATP [cytosol] + H2O [cytosol] + Phosphatidylglycerol (dioctadecanoyl, n-C18:0) [cytosol] => ADP [cytosol] + H+ [cytosol] + Phosphate [cytosol] + Phosphatidylglycerol (dioctadecanoyl, n-C18:0) [periplasm] | several | - | WP_017869161.1 or WP_017871978.1 | -
Phosphatidylglycerol transport via ABC system (n-C18:1, periplasm) | ATP [cytosol] + H2O [cytosol] + Phosphatidylglycerol (dioctadec-11-enoyl, n-C18:1) [cytosol] => ADP [cytosol] + H+ [cytosol] + Phosphate [cytosol] + Phosphatidylglycerol (dioctadec-11-enoyl, n-C18:1) [periplasm] | several | - | WP_017869161.1 or WP_017871978.1 | -
Phosphatidylglycerophosphate transport via ABC system (n-C14:1, periplasm) | ATP [cytosol] + H2O [cytosol] + Phosphatidylglycerophosphate (ditetradec-7-enoyl, n-C14:1) [cytosol] => ADP [cytosol] + H+ [cytosol] + Phosphate [cytosol] + Phosphatidylglycerophosphate (ditetradec-7-enoyl, n-C14:1) [periplasm] | several | - | WP_017869161.1 or WP_017871978.1 | -
Phosphatidylglycerophosphate transport via ABC system (n-C16:1, periplasm) | ATP [cytosol] + H2O [cytosol] + Phosphatidylglycerophosphate (dihexadec-9-enoyl, n-C16:1) [cytosol] => ADP [cytosol] + H+ [cytosol] + Phosphate [cytosol] + Phosphatidylglycerophosphate (dihexadec-9-enoyl, n-C16:1) [periplasm] | several | - | WP_017869161.1 or WP_017871239.1 or WP_017871978.1 | -
Phosphatidylglycerophosphate transport via ABC system (n-C18:0, periplasm) | ATP [cytosol] + H2O [cytosol] + Phosphatidylglycerophosphate (dioctadecanoyl, n-C18:0) [cytosol] => ADP [cytosol] + H+ [cytosol] + Phosphate [cytosol] + Phosphatidylglycerophosphate (dioctadecanoyl, n-C18:0) [periplasm] | several | - | WP_017869161.1 or WP_017871239.1 or WP_017871978.1 | -
Phosphatidylglycerophosphate transport via ABC system (n-C18:1, periplasm) | ATP [cytosol] + H2O [cytosol] + Phosphatidylglycerophosphate (dioctadec-11-enoyl, n-C18:1) [cytosol] => ADP [cytosol] + H+ [cytosol] + Phosphate [cytosol] + Phosphatidylglycerophosphate (dioctadec-11-enoyl, n-C18:1) [periplasm] | several | - | WP_017869161.1 or WP_017871239.1 or WP_017871978.1 | -
Pyruvate reversible transport via proton symport (periplasm) | H+ [periplasm] + Pyruvate [periplasm] <=> H+ [cytosol] + Pyruvate [cytosol] | several | - | - | -
Salmochelin S4 transport via ABC system periplasm | ATP [cytosol] + H2O [cytosol] + Salmochelin-S4 [cytosol] => ADP [cytosol] + H+ [cytosol] + Phosphate [cytosol] + Salmochelin-S4 [periplasm] | several | - | WP_017871239.1 | -
L-serine via sodium symport (periplasm) | Sodium [periplasm] + L-Serine [periplasm] => Sodium [cytosol] + L-Serine [cytosol] | several | - | WP_026138682.1 | -
Spermidine transport out via proton antiport (periplasm) | Spermidine [cytosol] + H+ [periplasm] => H+ [cytosol] + Spermidine [periplasm] | several | - | WP_017868981.1 and WP_017868982.1 | -
Taurine transport via ABC system (periplasm) | ATP [cytosol] + H2O [cytosol] + Taurine [periplasm] => ADP [cytosol] + H+ [cytosol] + Phosphate [cytosol] + Taurine [cytosol] | several | 3.6.3.36 | - | -
Toluene transport via diffusion | Toluene [periplasm] <=> Toluene [cytosol] | several | - | - | -
UHBZ1t LPAREN pp RPAREN | H+ [periplasm] + 4-Hydroxybenzoate [periplasm] <=> 4-Hydroxybenzoate [cytosol] + H+ [cytosol] | several | - | WP_026138675.1 | -
L-valine transport via ABC system (periplasm) | ATP [cytosol] + H2O [cytosol] + L-Valine [periplasm] => ADP [cytosol] + H+ [cytosol] + Phosphate [cytosol] + L-Valine [cytosol] | several | - | (WP_017869358.1 and WP_017869359.1 and WP_017869360.1 and WP_017870534.1 and WP_017870563.1) or (WP_017869358.1 and WP_017869359.1 and WP_017869360.1 and WP_017870559.1 and WP_017870563.1) or (WP_017869360.1 and WP_017869470.1 and WP_017869471.1 and WP_017869811.1 and WP_017870561.1) | -
Lactose transport via proton aniport (periplasm) | Lactose [cytosol] + H+ [periplasm] => H+ [cytosol] + Lactose [periplasm] | several | - | WP_017869089.1 | -
Lactose transport via proton symport (periplasm) | H+ [periplasm] + Lactose [periplasm] <=> H+ [cytosol] + Lactose [cytosol] | several | - | - | -
Melibiose transport in via symport (periplasm) | H+ [periplasm] + Melibiose [periplasm] => H+ [cytosol] + Melibiose [cytosol] | several | - | WP_017871454.1 | -
Melibiose transport in via antiport (periplasm) | Melibiose [cytosol] + H+ [periplasm] => H+ [cytosol] + Melibiose [periplasm] | several | - | - | -
Succinate transport via proton symport (2 H) (periplasm) | 2 H+ [periplasm] + Succinate [periplasm] => 2 H+ [cytosol] + Succinate [cytosol] | several | - | WP_017870491.1 | -
Succinate transport out via proton antiport (periplasm) | Succinate [cytosol] + H+ [periplasm] => H+ [cytosol] + Succinate [periplasm] | several | - | - | -
L-threonine transport via ABC system (periplasm) | ATP [cytosol] + H2O [cytosol] + L-Threonine [periplasm] => ADP [cytosol] + H+ [cytosol] + Phosphate [cytosol] + L-Threonine [cytosol] | several | - | (WP_017869358.1 and WP_017869359.1 and WP_017869360.1 and WP_017870534.1 and WP_017870563.1) or (WP_017869358.1 and WP_017869359.1 and WP_017869360.1 and WP_017870559.1 and WP_017870563.1) | -
L-threonine efflux transport via proton antiport (periplasm) | L-Threonine [cytosol] + H+ [periplasm] => H+ [cytosol] + L-Threonine [periplasm] | several | - | WP_017869866.1 | -
L-threonine  via sodium symport (periplasm) | Sodium [periplasm] + L-Threonine [periplasm] => Sodium [cytosol] + L-Threonine [cytosol] | several | - | WP_026138682.1 | -

Genes: WP_026138675.1, WP_017871729.1, WP_017869725.1, WP_017870491.1, WP_017872052.1, WP_017869006.1, WP_017871931.1, WP_017871932.1, WP_017871934.1, WP_025566824.1, WP_017869647.1, WP_017870122.1, WP_017869866.1, WP_017869358.1, WP_017869359.1, WP_017869360.1, WP_017870534.1, WP_017870563.1, WP_017870559.1, WP_017869470.1, WP_017869471.1, WP_017869811.1, WP_017870561.1, WP_017869089.1, WP_017871454.1, WP_017870299.1, WP_017869161.1, WP_017871978.1, WP_017871239.1, WP_026138682.1, WP_017868981.1, WP_017868982.1